Organism: Celeribacter persicus. Proteins placed by automatic annotation (unreviewed entries).

Sub-pathway: heme A from heme O
Step 1 of 1: heme a synthase (EC 1.17.99.9). Genes: ctaA (C8N42_10735, A0A2T5HJV0)
  Fe(II)-heme o + 2 A + H2O = Fe(II)-heme a + 2 AH2 [RHEA:63388]

Pathway: heme A biosynthesis (porphyrin-containing compound metabolism) in Celeribacter persicus.
